Protoporphyrin-IX biosynthesis in Aeromicrobium phragmitis

Class: Porphyrin-containing compound metabolism. Proteins placed by automatic annotation (unreviewed entries).

Sub-pathway: 5-aminolevulinate from L-glutamyl-tRNA(Glu)
Step 1 of 2: glutamyl-tRNA reductase (EC 1.2.1.70). Genes: hemA (D9V41_07840, A0A3L8PLR8)
  (S)-4-amino-5-oxopentanoate + tRNA(Glu) + NADP(+) = L-glutamyl-tRNA(Glu) + NADPH + H(+) [RHEA:12344]
Step 2 of 2: glutamate-1-semialdehyde 2,1-aminomutase (EC 5.4.3.8). Genes: hemL (D9V41_07870, A0A3L8PQM8)
  (S)-4-amino-5-oxopentanoate = 5-aminolevulinate [RHEA:14265]

Sub-pathway: coproporphyrinogen-III from 5-aminolevulinate
Step 1 of 4: porphobilinogen synthase (EC 4.2.1.24). Genes: hemB (D9V41_07855, A0A3L8PNF7)
  2 5-aminolevulinate = porphobilinogen + 2 H2O + H(+) [RHEA:24064]
Step 4 of 4: uroporphyrinogen decarboxylase (EC 4.1.1.37). Genes: hemE (D9V41_11175, A0A3L8PL55)
  uroporphyrinogen III + 4 H(+) = coproporphyrinogen III + 4 CO2 [RHEA:19865]
